One subsystem of 16bestgem Desmarestia herbacea MALE, a genome-scale metabolic model of Desmarestia herbacea: 5 reactions and 10 genes.

reaction | equation | compartment | EC | gene rule | PMID
ATP:ethanolamine O-phosphotransferase | ethanolamine + ATP => H+ + O-phosphoethanolamine + ADP | cytosol | - | (D_herbacea_M_contig188_4434_1) or (D_herbacea_M_contig59_13140_1) or (D_herbacea_M_contig85_15388_1) or (D_herbacea_M_contig176_4057_1) or (D_herbacea_M_contig188_4434_1 and D_herbacea_M_contig176_4057_1) or (D_herbacea_M_contig634_13648_1) | -
phosphoethanolamine N-methyltransferase | S-adenosyl-L-methionine + O-phosphoethanolamine => H+ + S-adenosyl-L-homocysteine + N-methylethanolamine phosphate | cytosol | - | (D_herbacea_M_contig242_6531_1 and D_herbacea_M_contig40_10284_1) or (D_herbacea_M_contig51_12114_1) or (D_herbacea_M_contig170_3859_1) | -
phosphoethanolamine N-methyltransferase | S-adenosyl-L-methionine + N-methylethanolamine phosphate => H+ + N-dimethylethanolamine phosphate + S-adenosyl-L-homocysteine | cytosol | - | (D_herbacea_M_contig51_12114_1) or (D_herbacea_M_contig242_6531_1 and D_herbacea_M_contig40_10284_1) or (D_herbacea_M_contig170_3859_1) | -
phosphoethanolamine N-methyltransferase | S-adenosyl-L-methionine + N-dimethylethanolamine phosphate => S-adenosyl-L-homocysteine + H+ + phosphocholine | cytosol | - | (D_herbacea_M_contig242_6531_1 and D_herbacea_M_contig40_10284_1) or (D_herbacea_M_contig51_12114_1) or (D_herbacea_M_contig170_3859_1) | -
Phosphocholine phosphohydrolase | phosphocholine + H2O => choline + phosphate | cytosol | - | D_herbacea_M_contig276_7493_1 | -

Genes: D_herbacea_M_contig242_6531_1, D_herbacea_M_contig40_10284_1, D_herbacea_M_contig51_12114_1, D_herbacea_M_contig170_3859_1, D_herbacea_M_contig188_4434_1, D_herbacea_M_contig59_13140_1, D_herbacea_M_contig85_15388_1, D_herbacea_M_contig176_4057_1, D_herbacea_M_contig634_13648_1, D_herbacea_M_contig276_7493_1

Subsystem: choline biosynthesis I